A KEGG organism pathway
Organism: Neomonachus schauinslandi (Hawaiian monk seal) (Eukaryotes > Animals > Mammals > Carnivora)
Genes are placed on KEGG's reference pathway by orthology. The organism may not use every step.

[Reactions]
* Thiamin monophosphate => Thiamine. Thiamin monophosphate + H2O <=> Thiamine + Orthophosphate (R02135, EC 3.1.3.1, 3.1.3.2). Catalysed by alkaline phosphatase: ALPL (110574738), ALPI (110580696); low molecular weight phosphotyrosine protein phosphatase: 110576826, 110585006, ACP1 (110587213).
* Thiamine => Thiamin diphosphate. ATP + Thiamine <=> AMP + Thiamin diphosphate (R00619, EC 2.7.6.2). Catalysed by thiamine pyrophosphokinase: TPK1 (110582737).
* Thiamin diphosphate => Thiamin monophosphate. Thiamin diphosphate + H2O <=> Thiamin monophosphate + Orthophosphate (R00615, EC 3.6.1.15). Catalysed by nucleoside-triphosphatase: NTPCR (110585957).
* Thiamin triphosphate => Thiamin diphosphate. Thiamin triphosphate + H2O <=> Thiamin diphosphate + Orthophosphate (R00618, EC 3.6.1.28). Catalysed by thiamine-triphosphatase: THTPA (110585232).
* Thiamin diphosphate => Thiamin triphosphate. Thiamin diphosphate + ADP <=> Thiamin triphosphate + AMP (R11319, EC 2.7.4.3). Catalysed by adenylate kinase: AK5 (110570157), AK7 (110571552), AK4 (110571802), AK2 (110575221), AK1 (110581431), AK8 (110581621), 110594057.
* [Enzyme]-cysteine + L-Cysteine => [Enzyme]-S-sulfanylcysteine. [Enzyme]-cysteine + L-Cysteine <=> [Enzyme]-S-sulfanylcysteine + L-Alanine (R07460, EC 2.8.1.7). Catalysed by cysteine desulfurase: NFS1 (110579341).

Name of this pathway: Thiamine metabolism - Neomonachus schauinslandi (Hawaiian monk seal)
KEGG pathway nsu00730
Class: Metabolism > Metabolism of cofactors and vitamins
